Suberin biosynthesis

Organism: Pisum sativum
Source: Plant Reactome R-PSA-1119418; GO: suberin biosynthetic process (GO:0010345)

Inferred computationally, by protein orthology, from the curated rice pathway; names of forms and residue numbers follow that pathway's proteins.

Part of: Secondary metabolism

Steps, following the curated links (steps without a link are placed after those that make their inputs):

Step 1: Phenylalanine ammonia-lyase
Equation: L-Phe => NH3 + trans-cinnamate
Location: cytosol
Catalysed by: Homologues of phenylalanine ammonia-lyase (LOC_OS04G43760.1), phenylalanine ammonia-lyase activity (EC 4.3.1.24)
Where:
  L-Phe = L-phenylalanine zwitterion
  trans-cinnamate = trans-cinnamic acid
  Homologues of phenylalanine ammonia-lyase (LOC_OS04G43760.1) = any of Psat6g182520, Psat3g023040, Psat3g072160, Psat2g001960, Psat3g040960, Psat0s4534g0080, Psat3g041080, Psat3g023120, Psat6g072360, Psat1g046920
Follows, from another pathway: aromatic amino acid transferase (in Phenylalanine biosynthesis I)
Leads to: step 2

Step 2: Trans-cinnamate 4-monooxygenase
Equation: trans-cinnamate + O2 + NADPH + H+ => H2O + NADP+ + 4-coumarate
Location: cytosol
Catalysed by: Psat2g050720, trans-cinnamate 4-monooxygenase activity (EC 1.14.14.91)
Where:
  4-coumarate = trans-4-coumaric acid

Step 3: ferulate+coenzyme A+ATP->feruloyl-CoA+AMP+diphosphate
Equation: ATP + CoA-SH + ferulate => AMP + PPi + feruloyl-CoA
Location: cytosol
Catalysed by: AMP-binding domain containing protein (LOC_OS02G46970.1), CoA-ligase activity
Where:
  CoA-SH = coenzyme A(4-)
  ferulate = trans-ferulic acid
  feruloyl-CoA = trans-feruloyl-CoA
  AMP-binding domain containing protein (LOC_OS02G46970.1) = any of Psat2g188920, Homologues of 4 coumarate-CoA ligase like 1 (LOC_OS08G14760.1)
  Homologues of 4 coumarate-CoA ligase like 1 (LOC_OS08G14760.1) = any of Psat0s3527g0120, Psat4g011560, Psat2g064680, Psat0s2935g0040, Psat7g263280

Step 4: caffeate+coenzyme A+ATP->caffeoyl-CoA+AMP+diphosphate
Equation: ATP + CoA-SH + caffeate => AMP + PPi + caffeoyl-CoA
Location: cytosol
Catalysed by: AMP-binding domain containing protein (LOC_OS02G46970.1), CoA-ligase activity
Where:
  caffeate = cis-caffeic acid

Participating genes (17): Psat0s2935g0040, Psat0s3527g0120, Psat0s4534g0080, Psat1g046920, Psat2g001960, Psat2g050720, Psat2g064680, Psat2g188920, Psat3g023040, Psat3g023120, Psat3g040960, Psat3g041080, Psat3g072160, Psat4g011560, Psat6g072360, Psat6g182520, Psat7g263280